2-deoxy-D-ribose 1-phosphate degradation in Allostigmatella aurantiaca

Class: Carbohydrate degradation. Proteins placed by automatic annotation (unreviewed entries).

Sub-pathway: D-glyceraldehyde 3-phosphate and acetaldehyde from 2-deoxy-alpha-D-ribose 1-phosphate
Step 2 of 2: deoxyribose-phosphate aldolase (EC 4.1.2.4). Genes: deoC (SAMN05444354_106327, A0A1H7QZC8)
  2-deoxy-D-ribose 5-phosphate = D-glyceraldehyde 3-phosphate + acetaldehyde [RHEA:12821]
